Target: Kcnma1
Organism: Mus musculus (translated from human by orthology)
Evidence: text mining, prediction, high-throughput screens or automatic expansion of pathway diagrams; not curated as such by hand
Identifier: A0A087WQN5

Text-mined or predicted regulation:
1. Gsk3b (Glycogen synthase kinase-3 beta) acts on Kcnma1 [NetworKIN; PMID 17570479]
2. Mapk8 acts on Kcnma1 [NetworKIN; PMID 17570479]
3. Prkcb (Protein kinase C beta type) acts on Kcnma1 [NetworKIN; PMID 17570479]
4. Signalling regulators without a cited paper, each acts on Kcnma1: Prkg2 [Reactome]
5. Ar (Androgen receptor) regulates transcription of Kcnma1 [HTRIdb, ReMap, DoRothEA confidence D; PMID 20610535]
6. Thrb (Thyroid hormone receptor beta) induces transcription of Kcnma1 [ExTRI; PMID 24012852]
7. Tp73 (Tumor protein p73) regulates transcription of Kcnma1 [HTRIdb, ReMap, DoRothEA confidence D; PMID 21245298]
8. Transcription factors without a cited paper, each regulates transcription of Kcnma1: Ahr, Arnt, Ascl1, Atf2, Atf3, Bcl11a, Bhlhe22, Bhlhe40, Bmal1, Cdx2, Cebpb, Cebpg, Clock, Crem, E2f7, Ebf1, Eomes, Erg, Esrra, Fli1, Foxa2, Foxm1, Foxo1, Foxp1, Gabpa, Gata1, Gata6, Grhl2, Hif1a, Hoxa9, Hoxb13, Hsf1, Irf4, Jun, Kdm5b, Klf3, Klf4, Lhx2, Lyl1, Mafb, Maff, Mafg, Mafk, Max, Mbd2, Mbd3, Mef2a, Mef2c, Meis1, Myc, Mycn, Nanog, Ncoa2, Ncoa3, Nfe2l1, Nfic, Nfkb2, Nme2, Nr3c1, Nr4a1, Onecut1, Otx2, Pax6, Pax8, Pbx2, Pdx1, Pou5f1, Prox1, Rbpj, Rela, Relb, Runx2, Runx3, Rxra, Satb1, Setdb1, Six2, Smad1, Smad3, Snai2, Sox11, Sox2, Spib, Tbx21, Tcf12, Tead4, Terf1, Tp63, Twist1, Usf1, Vdr, Yy1, Zc3h8, Zfp217, Zfp273, Zfp457, Zfp58, Zfp595, Zfp708, Zfp738, Zfp85, Znf143, Znf263, Znf728, Znf750 [ReMap, DoRothEA confidence D]; Batf, Myod1, Nfe2, Nr2f2 [HOCOMOCO, ReMap, DoRothEA confidence C]; Ctcf, Epas1, Esr1, Fos, Foxa1, Gata2, Hnf4a, Runx1, Stat1, Tal1, Tfap2c, Tp53 [PAZAR, ReMap, DoRothEA confidence B]; E2f1, E2f4, Egr1, Ets1, Prdm14 [PAZAR, DoRothEA confidence D]; Elk1, Etv4 [RegNetwork, TRED, DoRothEA confidence D]; Fosl1, Fosl2, Jund, Lef1, Nfe2l2, Tcf7l2 [JASPAR, ReMap, DoRothEA confidence C]; Gata3 [HOCOMOCO, PAZAR, ReMap, DoRothEA confidence B]; Junb [HOCOMOCO, JASPAR, ReMap, DoRothEA confidence C]; Pgr, Srf [ARACNe-GTEx, ReMap, DoRothEA confidence C]